Sphingolipid metabolism in Exophiala oligosperma

Class: Lipid metabolism. Proteins placed by automatic annotation (unreviewed entries).

Member: sphingolipid 4-desaturase (EC 1.14.19.17). Genes: PV06_10316 (A0A0D2D5L9)
  an N-acylsphinganine + 2 Fe(II)-[cytochrome b5] + O2 + 2 H(+) = an N-acylsphing-4-enine + 2 Fe(III)-[cytochrome b5] + 2 H2O [RHEA:46544]
Other members. Genes: PV06_04337 (A0A0D2ATM2), PV06_08982 (A0A0D2DUA0)
